# Pentose phosphate pathway - Lentibacillus sp. CBA3610
KEGG pathway lex00030
Organism: Lentibacillus sp. CBA3610 (Prokaryotes > Bacteria > Bacilli > Lentibacillus)
The steps and any description are KEGG's general ones. This genome's genes are matched to them by orthology.
Only part of this genome's gene assignments is listed here.
Class: Metabolism > Carbohydrate metabolism

Pentose phosphate pathway, non-oxidative phase, fructose-6P => ribose-5P (module M00007, complete in this genome)
(1) D-Fructose 6-phosphate + D-Glyceraldehyde 3-phosphate <=> D-Erythrose 4-phosphate + D-Xylulose 5-phosphate (R01067, EC 2.2.1.1). Catalysed by transketolase: tkt (Len3610_05365).
(2) D-Erythrose 4-phosphate + D-Fructose 6-phosphate <=> Sedoheptulose 7-phosphate + D-Glyceraldehyde 3-phosphate. Sedoheptulose 7-phosphate + D-Glyceraldehyde 3-phosphate <=> D-Erythrose 4-phosphate + D-Fructose 6-phosphate (R08575, EC 2.2.1.2). Catalysed by transaldolase: fsa (Len3610_13660).
(3) Sedoheptulose 7-phosphate + D-Glyceraldehyde 3-phosphate <=> D-Ribose 5-phosphate + D-Xylulose 5-phosphate (R01641, EC 2.2.1.1). Catalysed by transketolase: tkt.
(4) D-Xylulose 5-phosphate <=> D-Ribulose 5-phosphate. Reaction R01529.
(5) D-Ribulose 5-phosphate <=> D-Ribose 5-phosphate. D-Ribose 5-phosphate <=> D-Ribulose 5-phosphate (R01056, EC 5.3.1.6). Catalysed by ribose 5-phosphate isomerase A: rpiA (Len3610_10805), rpiA (Len3610_12120).

Further reactions
D-arabino-Hex-3-ulose 6-phosphate <=> D-Fructose 6-phosphate (R05339, EC 5.3.1.27). Catalysed by 6-phospho-3-hexuloisomerase: hxlB (Len3610_12145).
D-Fructose 6-phosphate => D-Fructose 1,6-bisphosphate. ATP + D-Fructose 6-phosphate <=> ADP + D-Fructose 1,6-bisphosphate (R00756, EC 2.7.1.11). Catalysed by 6-phosphofructokinase 1: pfkA (Len3610_08695).
D-Fructose 1,6-bisphosphate <=> D-Glyceraldehyde 3-phosphate. D-Fructose 1,6-bisphosphate <=> Glycerone phosphate + D-Glyceraldehyde 3-phosphate (R01068, EC 4.1.2.13). Catalysed by fructose-bisphosphate aldolase, class I: Len3610_11515.
D-Fructose 1,6-bisphosphate => D-Fructose 6-phosphate. D-Fructose 1,6-bisphosphate + H2O <=> D-Fructose 6-phosphate + Orthophosphate (R00762, EC 3.1.3.11). Catalysed by fructose-1,6-bisphosphatase II: glpX (Len3610_13650).
D-Gluconic acid => 2-Keto-D-gluconic acid. D-Gluconic acid + FAD <=> 2-Keto-D-gluconic acid + FADH2 (R01741, EC 1.1.99.3). Catalysed by gluconate 2-dehydrogenase alpha chain: Len3610_03025.
D-Ribose <=> D-Ribose 5-phosphate. ATP + D-Ribose <=> ADP + D-Ribose 5-phosphate (R01051, EC 2.7.1.15). Catalysed by ribokinase: rbsK (Len3610_11090).
alpha-D-Ribose 1-phosphate <=> D-Ribose 5-phosphate (R01057, EC 5.4.2.7). Catalysed by phosphopentomutase: deoB (Len3610_06190).
2-Deoxy-D-ribose 1-phosphate <=> 2-Deoxy-D-ribose 5-phosphate (R02749, EC 5.4.2.7). Catalysed by phosphopentomutase: deoB.
2-Deoxy-D-ribose 5-phosphate <=> D-Glyceraldehyde 3-phosphate. 2-Deoxy-D-ribose 5-phosphate <=> D-Glyceraldehyde 3-phosphate + Acetaldehyde (R01066, EC 4.1.2.4). Catalysed by deoxyribose-phosphate aldolase: deoC (Len3610_07725).
Deoxyribose <=> 2-Deoxy-D-ribose 5-phosphate. 2-Deoxy-D-ribose 5-phosphate + ADP <=> Deoxyribose + ATP (R02750, EC 2.7.1.15). Catalysed by ribokinase: rbsK.

Modules complete in this genome
Pentose phosphate pathway, non-oxidative phase, fructose-6P => ribose-5P (M00007)
